A KEGG organism pathway
Organism: Sinomicrobium kalidii (Prokaryotes > Bacteria > Bacteroidota > Sinomicrobium)
Genes are placed on KEGG's reference pathway by orthology. The organism may not use every step.
Only part of this genome's gene assignments is listed here.

[Reactions]
- Isochorismate => 2-Succinyl-5-enolpyruvyl-6-hydroxy-3-cyclohexene-1-carboxylate. Isochorismate + 2-Oxoglutarate <=> 2-Succinyl-5-enolpyruvyl-6-hydroxy-3-cyclohexene-1-carboxylate + CO2 (R08165, EC 2.2.1.9). Catalysed by 2-succinyl-5-enolpyruvyl-6-hydroxy-3-cyclohexene-1-carboxylate synthase: menD (LS482_21455).
- (1R,6R)-6-Hydroxy-2-succinylcyclohexa-2,4-diene-1-carboxylate => 2-Succinylbenzoate. 2-Succinylbenzoate + H2O <=> (1R,6R)-6-Hydroxy-2-succinylcyclohexa-2,4-diene-1-carboxylate (R04031, EC 4.2.1.113). Catalysed by o-succinylbenzoate synthase: LS482_19515.
- 2-Succinylbenzoate => 2-Succinylbenzoyl-CoA. ATP + 2-Succinylbenzoate + CoA <=> AMP + Diphosphate + 2-Succinylbenzoyl-CoA (R04030, EC 6.2.1.26). Catalysed by o-succinylbenzoate---CoA ligase: LS482_19525.
- 2-Methoxy-6-all-trans-polyprenyl-1,4-benzoquinol => 5-Methoxy-2-methyl-3-(all-trans-polyprenyl)benzene-1,4-diol. S-Adenosyl-L-methionine + 2-Methoxy-6-all-trans-polyprenyl-1,4-benzoquinol <=> S-Adenosyl-L-homocysteine + 5-Methoxy-2-methyl-3-(all-trans-polyprenyl)benzene-1,4-diol (R09737, EC 2.1.1.201). Catalysed by demethylmenaquinone methyltransferase / 2-methoxy-6-polyprenyl-1,4-benzoquinol methylase: ubiE (LS482_12595).
- Demethylmenaquinol => Menaquinol. Demethylmenaquinol + S-Adenosyl-L-methionine <=> Menaquinol + S-Adenosyl-L-homocysteine (R09736, EC 2.1.1.163). Catalysed by demethylmenaquinone methyltransferase / 2-methoxy-6-polyprenyl-1,4-benzoquinol methylase: ubiE.
- 3-(4-Hydroxyphenyl)pyruvate => Homogentisate. 3-(4-Hydroxyphenyl)pyruvate + Oxygen <=> Homogentisate + CO2 (R02521, EC 1.13.11.27). Catalysed by 4-hydroxyphenylpyruvate dioxygenase: hppD (LS482_10765).
- 2-Polyprenyl-6-methoxy-1,4-benzoquinone + S-Adenosyl-L-methionine <=> 2-Polyprenyl-3-methyl-6-methoxy-1,4-benzoquinone + S-Adenosyl-L-homocysteine (R08774). Catalysed by demethylmenaquinone methyltransferase / 2-methoxy-6-polyprenyl-1,4-benzoquinol methylase: ubiE.

This pathway is Ubiquinone and other terpenoid-quinone biosynthesis - Sinomicrobium kalidii.
KEGG pathway sinh00130
Class: Metabolism > Metabolism of cofactors and vitamins
